L-lysine biosynthesis via DAP pathway in Chitinophaga jiangningensis

Class: Amino-acid biosynthesis. Proteins placed by automatic annotation (unreviewed entries).

Sub-pathway: (S)-tetrahydrodipicolinate from L-aspartate
Step 1 of 4: aspartate kinase (EC 2.7.2.4). Genes: SAMN05444266_106288 (A0A1M7FVM2), SAMN05444266_11054 (A0A1M7KY08)
  L-aspartate + ATP = 4-phospho-L-aspartate + ADP [RHEA:23776]
Step 1 of 4: aspartate kinase (EC 2.7.2.4); homoserine dehydrogenase (EC 1.1.1.3). Genes: SAMN05444266_11040 (A0A1M7KX51)
  L-aspartate + ATP = 4-phospho-L-aspartate + ADP [RHEA:23776]
  L-homoserine + NAD(+) = L-aspartate 4-semialdehyde + NADH + H(+) [RHEA:15757]
  L-homoserine + NADP(+) = L-aspartate 4-semialdehyde + NADPH + H(+) [RHEA:15761]
Step 2 of 4: aspartate-semialdehyde dehydrogenase (EC 1.2.1.11). Genes: asd (SAMN05444266_105278, A0A1M7E4J4)
  L-aspartate 4-semialdehyde + phosphate + NADP(+) = 4-phospho-L-aspartate + NADPH + H(+) [RHEA:24284]
Step 3 of 4: 4-hydroxy-tetrahydrodipicolinate synthase (EC 4.3.3.7). Genes: dapA (SAMN05444266_101263, A0A1M6VM87)
  L-aspartate 4-semialdehyde + pyruvate = (2S,4S)-4-hydroxy-2,3,4,5-tetrahydrodipicolinate + H2O + H(+) [RHEA:34171]

Sub-pathway: DL-2,6-diaminopimelate from LL-2,6-diaminopimelate
Step 1 of 1: diaminopimelate epimerase (EC 5.1.1.7). Genes: dapF (SAMN05444266_11298, A0A1M7M6Q9)
  (2S,6S)-2,6-diaminopimelate = meso-2,6-diaminopimelate [RHEA:15393]

Sub-pathway: L-lysine from DL-2,6-diaminopimelate
Step 1 of 1: diaminopimelate decarboxylase (EC 4.1.1.20). Genes: lysA (SAMN05444266_10712, A0A1M7GY88)
  meso-2,6-diaminopimelate + H(+) = L-lysine + CO2 [RHEA:15101]
